L-arabinose degradation via L-ribulose in Paenibacillus ferrarius

Class: Carbohydrate degradation. Proteins placed by automatic annotation (unreviewed entries).

Sub-pathway: D-xylulose 5-phosphate from L-arabinose (bacterial route)
Step 1 of 3: L-arabinose isomerase (EC 5.3.1.4). Genes: araA (BC351_13940, A0A1V4H5V2)
  beta-L-arabinopyranose = L-ribulose [RHEA:14821]
